Organism: Pantoea agglomerans. Proteins placed by automatic annotation (unreviewed entries).

Member: 3-deoxy-manno-octulosonate-8-phosphatase (EC 3.1.3.45). Genes: kdsC (C7430_105139, A0A379ALT3)
  3-deoxy-alpha-D-manno-2-octulosonate-8-phosphate + H2O = 3-deoxy-alpha-D-manno-oct-2-ulosonate + phosphate [RHEA:11500]
Member: 3-deoxy-8-phosphooctulonate synthase (EC 2.5.1.55). Genes: kdsA_1 (NCTC9381_03103, A0A379AH83), kdsA_2 (NCTC9381_03104, A0A379AI27)
  D-arabinose 5-phosphate + phosphoenolpyruvate + H2O = 3-deoxy-alpha-D-manno-2-octulosonate-8-phosphate + phosphate [RHEA:14053]
Member: UDP-glucuronic acid oxidase (UDP-4-keto-hexauronic acid decarboxylating) (EC 1.1.1.305); UDP-4-amino-4-deoxy-L-arabinose formyltransferase (EC 2.1.2.13). Genes: arnA (NCTC9381_06050, A0A379LSR7)
  UDP-alpha-D-glucuronate + NAD(+) = UDP-beta-L-threo-pentopyranos-4-ulose + CO2 + NADH [RHEA:24702]
  UDP-4-amino-4-deoxy-beta-L-arabinose + (6R)-10-formyltetrahydrofolate = UDP-4-deoxy-4-formamido-beta-L-arabinose + (6S)-5,6,7,8-tetrahydrofolate + H(+) [RHEA:24706]
Member: undecaprenyl-phosphate 4-deoxy-4-formamido-L-arabinose transferase (EC 2.4.2.53). Genes: arnC (NCTC9381_06049, A0A379LST4)
  UDP-4-deoxy-4-formamido-beta-L-arabinose + di-trans,octa-cis-undecaprenyl phosphate = 4-deoxy-4-formamido-alpha-L-arabinopyranosyl di-trans,octa-cis-undecaprenyl phosphate + UDP [RHEA:27722]
Member: 4-deoxy-4-formamido-L-arabinose-phosphoundecaprenol deformylase (EC 3.5.1.n3). Genes: arnD (NCTC9381_06051, A0A379LSM8)
  4-deoxy-4-formamido-alpha-L-arabinopyranosyl di-trans,octa-cis-undecaprenyl phosphate + H2O = 4-amino-4-deoxy-alpha-L-arabinopyranosyl di-trans,octa-cis-undecaprenyl phosphate + formate [RHEA:27734]
Member: Kdo2-lipid IVA acyltransferase (EC 2.3.1.241). Genes: htrB_1 (NCTC9381_00165, A0A379A8U2), htrB_2 (C7430_109156, A0A379AHW4)
  an alpha-Kdo-(2->4)-alpha-Kdo-(2->6)-lipid IVA + a fatty acyl-[ACP] = an alpha-Kdo-(2->4)-alpha-Kdo-(2->6)-(acyl)-lipid IVA + holo-[ACP] [RHEA:69396]
Member: Kdo2-lipid A phosphotransferase (EC 2.7.4.29). Genes: yeiU (DAPPPG734_06525, A0A356RS27)
  an alpha-Kdo-(2->4)-alpha-Kdo-(2->6)-lipid A + di-trans,octa-cis-undecaprenyl diphosphate = an alpha-D-Kdo-(2->4)-alpha-D-Kdo-(2->6)-lipid A 1-diphosphate + di-trans,octa-cis-undecaprenyl phosphate [RHEA:74291]
Other members. Genes: arnF (NCTC9381_06054, A0A379LSP3)

Pathway: lipopolysaccharide biosynthesis (bacterial outer membrane biogenesis) in Pantoea agglomerans.
